Fatty acid biosynthesis in Anaerosporobacter mobilis DSM 15930

Class: Lipid metabolism. Proteins placed by automatic annotation (unreviewed entries).

Member: beta-ketoacyl-[acyl-carrier-protein] synthase III (EC 2.3.1.180); branched-chain beta-ketoacyl-[acyl-carrier-protein] synthase (EC 2.3.1.300). Genes: fabH (SAMN02746066_00924, A0A1M7G9L9)
  malonyl-[ACP] + acetyl-CoA + H(+) = 3-oxobutanoyl-[ACP] + CO2 + CoA [RHEA:12080]
  2-methylpropanoyl-CoA + malonyl-[ACP] + H(+) = 4-methyl-3-oxopentanoyl-[ACP] + CO2 + CoA [RHEA:42268]
  3-methylbutanoyl-CoA + malonyl-[ACP] + H(+) = 5-methyl-3-oxohexanoyl-[ACP] + CO2 + CoA [RHEA:42272]
  (2S)-2-methylbutanoyl-CoA + malonyl-[ACP] + H(+) = (4S)-4-methyl-3-oxohexanoyl-[ACP] + CO2 + CoA [RHEA:42276]
Member: 3-oxoacyl-[acyl-carrier-protein] reductase (EC 1.1.1.100). Genes: SAMN02746066_00921 (A0A1M7G9H4)
  a (3R)-hydroxyacyl-[ACP] + NADP(+) = a 3-oxoacyl-[ACP] + NADPH + H(+) [RHEA:17397]
Member: trans-2-enoyl-CoA reductase (NAD(+)) (EC 1.3.1.44). Genes: fabV (SAMN02746066_03146, A0A1M7LC75)
  a 2,3-saturated acyl-CoA + NAD(+) = a (2E)-enoyl-CoA + NADH + H(+) [RHEA:18177]
Member: beta-ketoacyl-[acyl-carrier-protein] synthase I (EC 2.3.1.41); beta-ketoacyl-[acyl-carrier-protein] synthase II (EC 2.3.1.179). Genes: SAMN02746066_00920 (A0A1M7GAG1)
  a fatty acyl-[ACP] + malonyl-[ACP] + H(+) = a 3-oxoacyl-[ACP] + holo-[ACP] + CO2 [RHEA:22836]
  (9Z)-hexadecenoyl-[ACP] + malonyl-[ACP] + H(+) = 3-oxo-(11Z)-octadecenoyl-[ACP] + holo-[ACP] + CO2 [RHEA:55040]
Other members. Genes: acpP (SAMN02746066_00121, A0A1M7EPW5), acpP (SAMN02746066_00923, A0A1M7G999)
